L-valine biosynthesis in Filimonas lacunae

Class: Amino-acid biosynthesis. Proteins placed by automatic annotation (unreviewed entries).

Sub-pathway: L-valine from pyruvate
Step 1 of 4: acetolactate synthase (EC 2.2.1.6). Genes: SAMN05421788_114108 (A0A173MLK7), SAMN05421788_114109 (A0A173MLM7)
  2 pyruvate + H(+) = (2S)-2-acetolactate + CO2 [RHEA:25249]
Step 3 of 4: dihydroxy-acid dehydratase (EC 4.2.1.9). Genes: ilvD (SAMN05421788_114107, A0A173MLK9)
  (2R)-2,3-dihydroxy-3-methylbutanoate = 3-methyl-2-oxobutanoate + H2O [RHEA:24809]
  (2R,3R)-2,3-dihydroxy-3-methylpentanoate = (S)-3-methyl-2-oxopentanoate + H2O [RHEA:27694]
Step 4 of 4: branched-chain-amino-acid transaminase (EC 2.6.1.42). Genes: SAMN05421788_104125 (A0A173M9F1)
  L-isoleucine + 2-oxoglutarate = (S)-3-methyl-2-oxopentanoate + L-glutamate [RHEA:24801]
  L-valine + 2-oxoglutarate = 3-methyl-2-oxobutanoate + L-glutamate [RHEA:24813]
  L-leucine + 2-oxoglutarate = 4-methyl-2-oxopentanoate + L-glutamate [RHEA:18321]

Not placed at a step:
Other members. Genes: SAMN05421788_114110 (A0A1N7RHE5)
